N-acetylmuramate degradation in Croceibacter atlanticus HTCC2559

Class: Amino-sugar metabolism. Proteins placed by automatic annotation (unreviewed entries).

Member: N-acetylmuramic acid 6-phosphate etherase (EC 4.2.1.126). Genes: murQ (CA2559_09758, A3U924)
  N-acetyl-D-muramate 6-phosphate + H2O = N-acetyl-D-glucosamine 6-phosphate + (R)-lactate [RHEA:26410]
